Protein biosynthesis > aminoacyl-tRNA synthetase activities > phenylalanine-tRNA ligase heterodimer
Lonicera japonica, MapMan bin assignment (PLAZA 5.0)

Identifier: 17.2.16
Parent bin: Protein biosynthesis > aminoacyl-tRNA synthetase activities
Child terms with annotated genes: Protein biosynthesis > aminoacyl-tRNA synthetase activities > phenylalanine-tRNA ligase heterodimer > subunit alpha (2); Protein biosynthesis > aminoacyl-tRNA synthetase activities > phenylalanine-tRNA ligase heterodimer > subunit beta (1)

Protein biosynthesis > aminoacyl-tRNA synthetase activities > phenylalanine-tRNA ligase heterodimer > subunit alpha (2):
- Lj2C359T3
- Lj7A248G12

Protein biosynthesis > aminoacyl-tRNA synthetase activities > phenylalanine-tRNA ligase heterodimer > subunit beta (1):
- Lj4C813G7
